KBase model GCF_001483965.1: superpathway of chorismate metabolism
Organism: Carnobacterium antarcticum
3 reactions.
The model file names no subsystems; reactions are grouped by the subsystem or pathway that their identifiers have in BiGG, VMH, KEGG or MetaCyc, so a group may be only a fragment of its pathway.

1. 1,4-dihydroxy-2-naphthoate octaprenyltransferase (rxn08333_c0), EC 2.5.1.74
   1-4-Dihydroxy-2-naphthoate + Farnesylfarnesylgeraniol => CO2 + PPi + 2-Demethylmenaquinol 8  (cytosol)

2. S-adenosylmethione:2-demthylmenaquinole methyltransferase (menaquinone 8) (rxn08130_c0), EC 2.1.1.163
   S-Adenosyl-L-methionine + 2-Demethylmenaquinol 8 => S-Adenosyl-homocysteine + H+ + Menaquinol 8  (cytosol)

3. GTP 7,8-8,9-dihydrolase (rxn00299_c0), EC 3.5.4.16
   H2O + GTP => Formate + H+ + 7,8-Dihydroneopterin 3'-triphosphate  (cytosol)
   KEGG R00424